Organism: Triticum dicoccoides
Source: MapMan bin assignment (PLAZA 5.0)

Genes assigned to this bin (3):
- TRIDC2AG081700
- TRIDC2BG090760
- TRIDC3AG073450

MapMan bin: RNA processing > ribonuclease activities > protein-only ribonuclease (RNase P)
Identifier: 16.6.2
Parent bin: RNA processing > ribonuclease activities
